Organism: Bradyrhizobium jicamae. Proteins placed by automatic annotation (unreviewed entries).

Sub-pathway: heme O from protoheme
Step 1 of 1: heme o synthase (EC 2.5.1.141). Genes: ctaB (CQ12_20130, A0A0R3LI60)
  heme b + (2E,6E)-farnesyl diphosphate + H2O = Fe(II)-heme o + diphosphate [RHEA:28070]

Pathway: heme O biosynthesis (porphyrin-containing compound metabolism) in Bradyrhizobium jicamae.
